XMP biosynthesis via de novo pathway in Streptomonospora nanhaiensis

Class: Purine metabolism. Proteins placed by automatic annotation (unreviewed entries).

Sub-pathway: XMP from IMP
Step 1 of 1: IMP dehydrogenase (EC 1.1.1.205). Genes: guaB (HNR12_003859, A0A853BTF0)
  IMP + NAD(+) + H2O = XMP + NADH + H(+) [RHEA:11708]
